# Terpenoid backbone biosynthesis - Marinobacter nanhaiticus
KEGG pathway mnk00900
Organism: Marinobacter nanhaiticus (Prokaryotes > Bacteria > other Gammaproteobacteria > Marinobacter)
Derived from the reference map by orthology, which does not show that the pathway is active here.
Only part of this genome's gene assignments is listed here.
Class: Metabolism > Metabolism of terpenoids and polyketides

## C5 isoprenoid biosynthesis, non-mevalonate pathway (module M00096, partly present)
1) D-Glyceraldehyde 3-phosphate + Pyruvate <=> 1-Deoxy-D-xylulose 5-phosphate. Pyruvate + D-Glyceraldehyde 3-phosphate <=> 1-Deoxy-D-xylulose 5-phosphate + CO2 (R05636, EC 2.2.1.7). Catalysed by 1-deoxy-D-xylulose-5-phosphate synthase: dxs (RE428_36800).
2) 1-Deoxy-D-xylulose 5-phosphate => 2-C-Methyl-D-erythritol 4-phosphate. 2-C-Methyl-D-erythritol 4-phosphate + NADP+ <=> 1-Deoxy-D-xylulose 5-phosphate + NADPH + H+ (R05688, EC 1.1.1.267). Catalysed by 1-deoxy-D-xylulose-5-phosphate reductoisomerase: ispC (RE428_18270).
3) 2-C-Methyl-D-erythritol 4-phosphate => 4-(Cytidine 5'-diphospho)-2-C-methyl-D-erythritol. 2-C-Methyl-D-erythritol 4-phosphate + CTP <=> 4-(Cytidine 5'-diphospho)-2-C-methyl-D-erythritol + Diphosphate (R05633, EC 2.7.7.60). Catalysed by 2-C-methyl-D-erythritol 4-phosphate cytidylyltransferase: ispD (RE428_28940).
4) 4-(Cytidine 5'-diphospho)-2-C-methyl-D-erythritol => 2-Phospho-4-(cytidine 5'-diphospho)-2-C-methyl-D-erythritol. 4-(Cytidine 5'-diphospho)-2-C-methyl-D-erythritol + ATP <=> 2-Phospho-4-(cytidine 5'-diphospho)-2-C-methyl-D-erythritol + ADP (R05634, EC 2.7.1.148). Catalysed by 4-diphosphocytidyl-2-C-methyl-D-erythritol kinase: ispE (RE428_35740).
5) 2-Phospho-4-(cytidine 5'-diphospho)-2-C-methyl-D-erythritol => 2-C-Methyl-D-erythritol 2,4-cyclodiphosphate. 2-Phospho-4-(cytidine 5'-diphospho)-2-C-methyl-D-erythritol <=> 2-C-Methyl-D-erythritol 2,4-cyclodiphosphate + CMP (R05637, EC 4.6.1.12). Catalysed by 2-C-methyl-D-erythritol 2,4-cyclodiphosphate synthase: ispF (RE428_28930).
6) 2-C-Methyl-D-erythritol 2,4-cyclodiphosphate => 1-Hydroxy-2-methyl-2-butenyl 4-diphosphate. 2-C-Methyl-D-erythritol 2,4-cyclodiphosphate + 2 Reduced ferredoxin <=> 1-Hydroxy-2-methyl-2-butenyl 4-diphosphate + H2O + 2 Oxidized ferredoxin (R08689, EC 1.17.7.1). Catalysed by (E)-4-hydroxy-3-methylbut-2-enyl-diphosphate synthase: ispG (RE428_21950). Alternatively: 1-Hydroxy-2-methyl-2-butenyl 4-diphosphate + H2O + Oxidized flavodoxin <=> 2-C-Methyl-D-erythritol 2,4-cyclodiphosphate + Reduced flavodoxin (R10859, EC 1.17.7.3). Catalysed by (E)-4-hydroxy-3-methylbut-2-enyl-diphosphate synthase: ispG.
7) 1-Hydroxy-2-methyl-2-butenyl 4-diphosphate => Isopentenyl diphosphate. 1-Hydroxy-2-methyl-2-butenyl 4-diphosphate + 2 Reduced ferredoxin + 2 H+ <=> Isopentenyl diphosphate + 2 Oxidized ferredoxin + H2O (R05884, EC 1.17.7.4). Catalysed by 4-hydroxy-3-methylbut-2-en-1-yl diphosphate reductase: ispH (RE428_09980).
8) Isopentenyl diphosphate <=> Dimethylallyl diphosphate. Reaction R01123.

## Further reactions
- trans-Anhydromevalonate 5-phosphate => Isopentenyl phosphate. trans-Anhydromevalonate 5-phosphate <=> Isopentenyl phosphate + CO2 (R12895, EC 4.1.1.126). Catalysed by flavin prenyltransferase: ubiX (RE428_36370).
- 1-Hydroxy-2-methyl-2-butenyl 4-diphosphate => Dimethylallyl diphosphate. Dimethylallyl diphosphate + 2 Oxidized ferredoxin + H2O <=> 1-Hydroxy-2-methyl-2-butenyl 4-diphosphate + 2 Reduced ferredoxin + 2 H+ (R08210, EC 1.17.7.4). Catalysed by 4-hydroxy-3-methylbut-2-en-1-yl diphosphate reductase: ispH.
- trans,trans-Farnesyl diphosphate => di-trans,poly-cis-Undecaprenyl diphosphate. trans,trans-Farnesyl diphosphate + 8 Isopentenyl diphosphate <=> di-trans,poly-cis-Undecaprenyl diphosphate + 8 Diphosphate (R06447, EC 2.5.1.31). Catalysed by undecaprenyl diphosphate synthase: uppS (RE428_18250).
